# Carbapenem biosynthesis - Pyxidicoccus parkwayensis
KEGG pathway ppak00332
Organism: Pyxidicoccus parkwayensis (Prokaryotes > Bacteria > Myxococcota > Pyxidicoccus)
Genes are placed on KEGG's reference pathway by orthology. The organism may not use every step.
Only part of this genome's gene assignments is listed here.
Class: Metabolism > Biosynthesis of other secondary metabolites

Reactions:
- L-Glutamate => L-Glutamyl 5-phosphate. ATP + L-Glutamate <=> ADP + L-Glutamyl 5-phosphate (R00239, EC 2.7.2.11). Catalysed by glutamate 5-kinase: proB (JY651_31875).
